Glycerol degradation via glycerol kinase pathway in Paracoccus limosus

Class: Polyol metabolism. Proteins placed by automatic annotation (unreviewed entries).

Sub-pathway: sn-glycerol 3-phosphate from glycerol
Step 1 of 1: glycerol kinase (EC 2.7.1.30). Genes: glpK (GL279_12960, A0A844H878)
  glycerol + ATP = sn-glycerol 3-phosphate + ADP + H(+) [RHEA:21644]
